A KEGG organism pathway
Organism: Massilia oculi (Prokaryotes > Bacteria > Betaproteobacteria > Massilia)
Projected from a reference pathway through KEGG orthologs, so not all of it need apply to this organism.

Interactions and regulation (reference wiring, genes placed by orthology):
  Key: -> activation, -| inhibition, => induced expression, =| repressed expression, --- binding, -+- dissociation, ..> indirect effect, -/- lost interaction, ... state change.
  Orthophosphate is linked to phoR (relation type not given)
  phoR -> DIR46_03725 [phoB] group (DIR46_03725 [phoB], DIR46_09105 [phoB], DIR46_23295 [phoB], DIR46_08990 [phoB]) (phosphorylation)
  DIR46_03725 [phoB] group => DIR46_17005 [ALP]/DIR46_17010 [ALP]
  Potassium cation is linked to DIR46_21940 [envZ] (relation type not given)
  DIR46_21940 [envZ] -> DIR46_21945 [ompR] (phosphorylation)
  Copper is linked to DIR46_10160 [cusS] (relation type not given)
  DIR46_10160 [cusS] -> DIR46_10165 [cusR] (phosphorylation)
  DIR46_10165 [cusR] => DIR46_00175 [cusF]; DIR46_00165 [cusB]/DIR46_00315 [cusB]; DIR46_00170 [cusA]/DIR46_00320 [cusA]
  DIR46_20805 [baeS] -> DIR46_20800 [baeR] (phosphorylation)
  DIR46_20800 [baeR] =| DIR46_21755 [mdtA]/DIR46_11750 [mdtA]; DIR46_21760 [mdtB]; DIR46_21765 [mdtC]
  L-Noradrenaline/L-Adrenaline -> DIR46_22885 [qseC]
  DIR46_22885 [qseC] -> DIR46_22880 [qseB] (phosphorylation)
  DIR46_22880 [qseB] => DIR46_19515 [fliC]/DIR46_07830 [fliC]; fliA/DIR46_07930 [fliA]; motA/DIR46_07935 [motA]/DIR46_19180 [motA]; DIR46_22100 [flhD]
  Potassium cation -> DIR46_06905 [kdpD]
  DIR46_06905 [kdpD] -> DIR46_06900 [kdpE] (phosphorylation)
  DIR46_06900 [kdpE] => DIR46_06920 [kdpA]; kdpB; DIR46_06910 [kdpC]
  DIR46_24145 [tctE]/DIR46_03955 [tctE] -> DIR46_03950 [tctD] (phosphorylation)
  DIR46_03950 [tctD] => DIR46_25415 [tctA]; DIR46_25420 [tctB]; DIR46_03940 [tctC]/DIR46_25425 [tctC]
  DIR46_24390 [glnD] -> DIR46_04260 [glnB]
  DIR46_04260 [glnB] -> DIR46_08220 [glnL]
  DIR46_08220 [glnL] -> ntrC (phosphorylation)
  ntrC => DIR46_15985 [glnA]
  Nitrogen is linked to DIR46_08220 [glnL] and DIR46_09940 [ntrY] (relation type not given)
  DIR46_09940 [ntrY] -> DIR46_09935 [ntrX] (phosphorylation)
  DIR46_17055 [pilS] -> the complex of DIR46_17060 [pilR] + DIR46_11515 [rpoN] (phosphorylation)
  the complex of DIR46_17060 [pilR] + DIR46_11515 [rpoN] => DIR46_18135 [pilA]
  L-Noradrenaline/L-Adrenaline is linked to DIR46_22885 [qseC] (relation type not given)
  the complex of DIR46_17230 [pilJ] + DIR46_17235 [chpA] + DIR46_17225 [pilI] -> DIR46_17215 [pilG]; DIR46_17220 [pilH] (phosphorylation)
  the complex of DIR46_20380 [cheA]/DIR46_22135 [cheA] + DIR46_20015 [aer] group (DIR46_20015 [aer], DIR46_23430 [aer], DIR46_05085 [tsr], DIR46_09140 [tsr], DIR46_01500 [mcp], DIR46_23340 [mcp], DIR46_10400 [mcp], DIR46_19655 [mcp], DIR46_06760 [mcp], DIR46_19710 [mcp], DIR46_19715 [mcp], DIR46_06875 [mcp], DIR46_20050 [mcp], DIR46_08685 [mcp], DIR46_08775 [mcp], DIR46_05455 [mcp], DIR46_18690 [mcp], DIR46_07385 [mcp], DIR46_06630 [mcp]) + DIR46_23355 [cheW] group (DIR46_23355 [cheW], DIR46_06880 [cheW], DIR46_21960 [cheW], DIR46_22140 [cheW]) -> DIR46_05810 [cheY] group (DIR46_05810 [cheY], DIR46_15515 [cheY], DIR46_22130 [cheY], DIR46_22160 [cheY]); DIR46_20295 [cheB]/DIR46_22155 [cheB]; DIR46_25380 [cheV] (phosphorylation)
  DIR46_20295 [cheB]/DIR46_22155 [cheB] -| DIR46_20015 [aer] group (demethylation)
  DIR46_20290 [cheR] group (DIR46_20290 [cheR], DIR46_23345 [cheR], DIR46_23780 [cheR], DIR46_22145 [cheR]) -> DIR46_20015 [aer] group (methylation)
  Succinate/Fumarate is linked to DIR46_17490 [dctS]/DIR46_11205 [dctS] (relation type not given)
  DIR46_17490 [dctS]/DIR46_11205 [dctS] -> DIR46_17485 [dctR] (phosphorylation)
  DIR46_17485 [dctR] => DIR46_17495 [dctP]
  Oxygen is linked to DIR46_04075 [fixL] (relation type not given)
  DIR46_25745 [regB] -> DIR46_25750 [regA] (phosphorylation)
  DIR46_25750 [regA] => DIR46_25755 [CYC] group (DIR46_25755 [CYC], DIR46_25505 [CYC], DIR46_18565 [CYC], DIR46_16655 [CYC]); petA; DIR46_12740 [CYC1]; ccoN/DIR46_19445 [ccoN]; DIR46_19440 [ccoO]; DIR46_23475 [ccoQ]; ccoP; DIR46_11275 [cydA]; cydB; DIR46_11265 [cydX]
  flgM -| fliA/DIR46_07930 [fliA]

Genes:
  phoR (DIR46_03720): phosphate regulon sensor histidine kinase PhoR [K07636; EC 2.7.13.3]
  DIR46_03725: DNA-binding response regulator [K07657]
  DIR46_09105: DNA-binding response regulator [K07657]
  DIR46_23295: response regulator [K07657]
  DIR46_08990: response regulator [K07657]
  DIR46_17005: alkaline phosphatase [K01077; EC 3.1.3.1]
  DIR46_17010: alkaline phosphatase [K01077; EC 3.1.3.1]
  DIR46_25370: alkaline phosphatase [K01113; EC 3.1.3.1]
  DIR46_03750: phosphate ABC transporter substrate-binding protein PstS [K02040]
  DIR46_09110: phosphate ABC transporter substrate-binding protein PstS [K02040]
  DIR46_21940: two-component sensor histidine kinase [K07638; EC 2.7.13.3]
  DIR46_21945: two-component system response regulator OmpR [K07659]
  DIR46_19955: peptidase [K04771; EC 3.4.21.107]
  DIR46_22645: serine peptidase [K04771; EC 3.4.21.107]
  DIR46_20805: two-component system sensor histidine kinase BaeA [K07642; EC 2.7.13.3]
  DIR46_20800: two-component system response regulator BaeR [K07664]
  DIR46_21755: efflux transporter periplasmic adaptor subunit [K07799]
  DIR46_11750: efflux RND transporter periplasmic adaptor subunit [K07799]
  DIR46_21760: multidrug transporter subunit MdtC [K07788]
  DIR46_21765: nodulation protein [K07789]
  DIR46_10160: two-component sensor histidine kinase [K07644; EC 2.7.13.3]
  DIR46_10165: DNA-binding response regulator [K07665]
  DIR46_00175: hypothetical protein [K07810]
  DIR46_00165: efflux RND transporter periplasmic adaptor subunit [K07798]
  DIR46_00315: efflux RND transporter periplasmic adaptor subunit [K07798]
  DIR46_00170: CusA/CzcA family heavy metal efflux RND transporter [K07787]
  DIR46_00320: CusA/CzcA family heavy metal efflux RND transporter [K07787]
  DIR46_22885: two-component sensor histidine kinase [K07645; EC 2.7.13.3]
  DIR46_22880: DNA-binding response regulator [K07666]
  DIR46_22100: flagellar transcriptional regulator FlhD [K02403]
  DIR46_19515: flagellin [K02406]
  DIR46_07830: Lateral flagellin [K02406]
  DIR46_07930: RNA polymerase sigma factor FliA [K02405]
  fliA (DIR46_19175): RNA polymerase sigma factor FliA [K02405]
  DIR46_07935: flagellar motor stator protein MotA [K02556]
  DIR46_19180: flagellar motor protein [K02556]
  motA (DIR46_22115): flagellar motor stator protein MotA [K02556]
  DIR46_06905: two-component system sensor histidine kinase KdbD [K07646; EC 2.7.13.3]
  DIR46_06900: two-component system response regulator KdpE [K07667]
  DIR46_06920: potassium-transporting ATPase subunit KdpA [K01546]
  kdpB (DIR46_06915): K(+)-transporting ATPase subunit B [K01547; EC 7.2.2.6]
  DIR46_06910: potassium-transporting ATPase subunit C [K01548]
  DIR46_24145: sensor histidine kinase [K07649; EC 2.7.13.3]
  DIR46_03955: sensor histidine kinase [K07649; EC 2.7.13.3]
  DIR46_03950: DNA-binding response regulator [K07774]
  DIR46_25415: hypothetical protein [K07793]
  DIR46_25420: small permease of tripartite tricarboxylate transporter [K07794]
  DIR46_03940: tricarboxylate transporter [K07795]
  DIR46_25425: hypothetical protein [K07795]
  DIR46_09215: heme A synthase [K02259; EC 1.17.99.9]
  DIR46_14930: chromosomal replication initiator protein DnaA [K02313]
  DIR46_14160: D-alanyl-D-alanine dipeptidase [K08641; EC 3.4.13.22]
  DIR46_20700: CoA ester lyase [K01644; EC 4.1.3.34]
  DIR46_16000: sensor histidine kinase [K08082; EC 2.7.13.3]
  DIR46_09835: ABC transporter [K09697; EC 7.2.2.4]
  DIR46_06690: ABC transporter [K09697; EC 7.2.2.4]
  DIR46_09840: hypothetical protein [K09696]
  DIR46_06685: hypothetical protein [K09696]
  DIR46_24985: DNA-binding response regulator [K07684]
  DIR46_12270: sensor histidine kinase [K07675; EC 2.7.13.3]
  DIR46_19535: histidine kinase [K07675; EC 2.7.13.3]
  DIR46_12280: DNA-binding response regulator [K07689]
  DIR46_19530: DNA-binding response regulator [K07689]
  DIR46_09050: spore coat protein U [K27078]
  DIR46_09035: hypothetical protein [K27078]
  DIR46_09045: molecular chaperone [K07346]
  DIR46_09040: hypothetical protein [K07347]
  DIR46_24990: Flp family type IVb pilin [K02651]
  DIR46_12990: Flp family type IVb pilin [K02651]
  cpaB (DIR46_25005): Flp pilus assembly protein CpaB [K02279]
  cpaB (DIR46_12975): Flp pilus assembly protein CpaB [K02279]
  DIR46_25010: outer membrane channel protein [K02280]
  DIR46_12970: outer membrane channel protein [K02280]
  DIR46_25020: response regulator receiver protein [K02282]
  DIR46_12960: response regulator receiver protein [K02282]
  DIR46_25025: pilus assembly protein CpaF [K02283; EC 7.4.2.8]
  DIR46_12955: pilus assembly protein CpaF [K02283; EC 7.4.2.8]
  DIR46_25030: pilus assembly protein TadB [K12510]
  DIR46_12950: pilus assembly protein TadB [K12510]
  DIR46_25035: type II secretion system protein [K12511]
  DIR46_12945: type II secretion system protein [K12511]
  DIR46_24390: [protein-PII] uridylyltransferase [K00990; EC 2.7.7.59]
  DIR46_04260: P-II family nitrogen regulator [K04751]
  DIR46_08220: PAS domain-containing sensor histidine kinase [K07708; EC 2.7.13.3]
  ntrC (DIR46_08215): nitrogen regulation protein NR(I) [K07712]
  DIR46_15985: glutamine synthetase [K01915; EC 6.3.1.2]
  DIR46_09940: PAS domain-containing sensor histidine kinase [K13598; EC 2.7.13.3]
  DIR46_09935: two-component system response regulator [K13599]
  DIR46_14210: acetyl-CoA C-acetyltransferase [K00626; EC 2.3.1.9]
  DIR46_13290: acetyl-CoA C-acetyltransferase [K00626; EC 2.3.1.9]
  DIR46_17055: two-component sensor histidine kinase [K02668; EC 2.7.13.3]
  DIR46_17060: sigma-54-dependent Fis family transcriptional regulator [K02667]
  DIR46_11515: RNA polymerase factor sigma-54 [K03092]
  DIR46_18135: hypothetical protein [K02650]
  DIR46_20290: chemotaxis protein CheR [K00575; EC 2.1.1.80]
  DIR46_23345: chemotaxis protein [K00575; EC 2.1.1.80]
  DIR46_23780: chemotaxis protein [K00575; EC 2.1.1.80]
  DIR46_22145: chemotaxis protein CheR [K00575; EC 2.1.1.80]
  DIR46_01500: methyl-accepting chemotaxis protein [K03406]
  DIR46_23340: chemotaxis protein [K03406]
  DIR46_10400: chemotaxis protein [K03406]
  DIR46_19655: hypothetical protein [K03406]
  DIR46_06760: hypothetical protein [K03406]
  DIR46_19710: hypothetical protein [K03406]
  DIR46_19715: hypothetical protein [K03406]
  DIR46_06875: methyl-accepting chemotaxis protein [K03406]
  DIR46_20050: hypothetical protein [K03406]
  DIR46_08685: hypothetical protein [K03406]
  DIR46_08775: chemotaxis protein [K03406]
  DIR46_05455: methyl-accepting chemotaxis protein [K03406]
  DIR46_18690: methyl-accepting chemotaxis protein [K03406]
  DIR46_07385: methyl-accepting chemotaxis protein [K03406]
  DIR46_06630: methyl-accepting chemotaxis protein [K03406]
  DIR46_05085: methyl-accepting chemotaxis protein [K05874]
  DIR46_09140: hypothetical protein [K05874]
  DIR46_20015: chemotaxis protein [K03776]
  DIR46_23430: chemotaxis protein [K03776]
  DIR46_23355: chemotaxis protein CheW [K03408]
  DIR46_06880: chemotaxis protein CheW [K03408]
  DIR46_21960: chemotaxis protein CheW [K03408]
  DIR46_22140: chemotaxis protein CheW [K03408]
  DIR46_20380: chemotaxis protein CheA [K03407; EC 2.7.13.3]
  DIR46_22135: chemotaxis protein CheA [K03407; EC 2.7.13.3]
  DIR46_05810: response regulator [K03413]
  DIR46_15515: hypothetical protein [K03413]
  DIR46_22130: response regulator [K03413]
  DIR46_22160: chemotaxis protein CheY [K03413]
  DIR46_20295: chemotaxis protein CheB [K03412; EC 3.1.1.61, 3.5.1.44]
  DIR46_22155: chemotaxis response regulator protein-glutamate methylesterase [K03412; EC 3.1.1.61, 3.5.1.44]
  DIR46_25380: chemotaxis protein CheV [K03415]
  DIR46_17230: chemotaxis protein [K02660]
  DIR46_17225: type IV pili signal transduction protein [K02659]
  DIR46_17235: hybrid sensor histidine kinase/response regulator [K06596]
  DIR46_17215: two-component system response regulator [K02657]
  DIR46_17220: two-component system response regulator [K02658]
  DIR46_21085: ATPase [K11354; EC 2.7.13.3]
  DIR46_04245: hypothetical protein [K11354; EC 2.7.13.3]
  DIR46_17490: PAS domain-containing sensor histidine kinase [K11711; EC 2.7.13.3]
  DIR46_11205: PAS domain-containing sensor histidine kinase [K11711; EC 2.7.13.3]
  DIR46_17485: DNA-binding response regulator [K11712]
  DIR46_17495: C4-dicarboxylate ABC transporter [K11688]
  DIR46_11210: DNA-binding response regulator [K13041]
  DIR46_04075: hypothetical protein [K14986; EC 2.7.13.3]
  DIR46_17780: Crp/Fnr family transcriptional regulator [K10914]
  DIR46_14525: cyclic nucleotide-binding protein [K10914]
  DIR46_25745: histidine kinase [K15011; EC 2.7.13.3]
  DIR46_25750: two-component system response regulator [K15012]
  petA (DIR46_12730): ubiquinol-cytochrome c reductase iron-sulfur subunit [K00411; EC 7.1.1.8]
  DIR46_12740: cytochrome c1 [K00413]
  DIR46_25755: cytochrome c family protein [K08738]
  DIR46_25505: cytochrome C' [K08738]
  DIR46_18565: cytochrome C' [K08738]
  DIR46_16655: cache type 2 domain-containing protein [K08738]
  DIR46_19445: hypothetical protein [K00404; EC 7.1.1.9]
  ccoN (DIR46_23465): cytochrome-c oxidase, cbb3-type subunit I [K00404; EC 7.1.1.9]
  DIR46_19440: cytochrome-c oxidase [K00405]
  DIR46_23475: CcoQ/FixQ family Cbb3-type cytochrome c oxidase assembly chaperone [K00407]
  ccoP (DIR46_23480): cytochrome-c oxidase, cbb3-type subunit III [K00406]
  DIR46_11275: cytochrome bd-I ubiquinol oxidase subunit CydA [K00425; EC 7.1.1.7]
  cydB (DIR46_11270): cytochrome d ubiquinol oxidase subunit II [K00426; EC 7.1.1.7]
  DIR46_11265: cytochrome bd-I oxidase subunit CydX [K00424; EC 7.1.1.7]
  DIR46_15885: channel protein TolC [K12340]
  DIR46_03580: hypothetical protein [K01991]
  epsE (DIR46_05735): polysaccharide export protein EpsE [K01991]
  DIR46_13045: sugar ABC transporter substrate-binding protein [K01991]
  DIR46_23970: hypothetical protein [K16692; EC 2.7.10.3]
  DIR46_10740: UDP-N-acetylglucosamine 2-epimerase (non-hydrolyzing) [K01791; EC 5.1.3.14]
  DIR46_03005: iron dicitrate transport regulator FecR [K07165]
  DIR46_24285: hybrid sensor histidine kinase/response regulator [K20974; EC 2.7.13.3]
  flgM (DIR46_07945): flagellar biosynthesis anti-sigma factor FlgM [K02398]
  flgM (DIR46_19245): flagellar biosynthesis anti-sigma factor FlgM [K02398]

Compounds on the reference map, across all species:
Oxygen; Orthophosphate; L-Glutamate; D-Glucose; Manganese; Oxaloacetate; Zinc cation; Succinate; L-Aspartate; L-Glutamine; Copper; Nitrite; D-Glucose 6-phosphate; Fumarate; (S)-Malate; Citrate; Acetoacetate; CO; Potassium cation; Nitrate; Hydrogen; Nickel; Magnesium cation; Ubiquinone; Nitric oxide; L-Noradrenaline; Nitrogen; L-Adrenaline; Menaquinone; L-Fucose; Trimethylamine N-oxide; Bacitracin; Tetrathionate; (3R)-3-Hydroxydodecanoyl-[acyl-carrier protein]; 2-Demethylmenaquinone; Fe-enterobactin; Vancomycin; Lead; Polymyxin B; N-(3-(S)-Hydroxybutyryl)homoserine lactone; 3-Hydroxy-palmitic acid methyl ester; Ramoplanin A2; Colistin sulfate; Fe3+; AI-2; 3',5'-Cyclic diGMP; CAI-1; 12-Methyltetradecanoic acid; cis-11-Methyl-2-dodecenoic acid; AIP-1; CSP; AIP-2; AIP-3; AIP-4; AgrD1 peptide

This pathway is Two-component system - Massilia oculi.
KEGG pathway mtim02020
Class: Environmental Information Processing > Signal transduction

Two-component signal transduction systems enable bacteria to sense, respond, and adapt to changes in their environment or in their intracellular state. Each two-component system consists of a sensor protein-histidine kinase (HK) and a response regulator (RR). In the prototypical two-component pathway, the sensor HK phosphorylates its own conserved His residue in response to a signal(s) in the environment. Subsequently, the phosphoryl group of HK is transferred onto a specific Asp residue on the RR. The activated RR can then effect changes in cellular physiology, often by regulating gene expression. Two-component pathways thus often enable cells to sense and respond to stimuli by inducing changes in transcription.

Related pathways:
  Oxidative phosphorylation; Peptidoglycan biosynthesis; Nitrogen metabolism; Bacterial chemotaxis; Flagellar assembly; Bacterial secretion system
